A KEGG organism pathway
Organism: Phoxinus phoxinus (Eurasian minnow)
Genes are placed on KEGG's reference pathway by orthology. The organism may not use every step.
Only part of this genome's gene assignments is listed here.

[Reactions]
Globotriaosylceramide => Lactosylceramide. H2O + Globotriaosylceramide <=> D-Galactose + Lactosylceramide (R05961, EC 3.2.1.22). Catalysed by alpha-galactosidase: gla (307008199).

The pathway described above: Glycosphingolipid biosynthesis - globo and isoglobo series - Phoxinus phoxinus (Eurasian minnow)
KEGG pathway pphx00603
Class: Metabolism > Glycan biosynthesis and metabolism
